One subsystem of Path2Models BMID000000141642, a genome-scale metabolic model of Naegleria gruberi strain NEG-M: 8 reactions and 7 genes.
The model assigns no subsystems; reactions are grouped by the KEGG pathway of their KEGG reaction, so a group may be only a fragment of its pathway. Arrows are two-way because the pipeline did not curate directions.

1. Hydrogen selenide:NADP+ oxidoreductase, EC 1.8.1.2, 1.8.1.9
   2 H(+) + 3 H2O + 3 NADP(+) + hydrogen selenide <=> 5 H(+) + selenous acid + 3 NADPH  (intracellular)
   Genes: NAEGRDRAFT_80468
   KEGG R03596

2. Selenomethionine:tRNAMet ligase (AMP-forming), EC 6.1.1.10
   diphosphate(3-) + AMP + Sem-tRNA(Met) <=> L-selenomethionine + ATP + tRNA(Met)  (intracellular)
   Genes: NAEGRDRAFT_36212
   KEGG R04773

3. Selenomethionine methanethiol-lyase (deaminating), EC 4.4.1.1, 4.4.1.11
   NH4(+) + 2-oxobutanoate + methylselenol <=> L-selenomethionine + H2O  (intracellular)
   Genes: NAEGRDRAFT_55676
   KEGG R04770

4. 5-methyltetrahydropteroyltri-L-glutamate:L-selenohomocysteine Se-methyltransferase, EC 2.1.1.13, 2.1.1.14
   5 H(+) + L-selenomethionine + tetrahydropteroyltri-L-glutamate(4-) <=> 5 H(+) + selenohomocysteine + 5-methyltetrahydropteroyltri-L-glutamate(4-)  (intracellular)
   Genes: NAEGRDRAFT_34723
   KEGG R09365

5. L-methionine:methylselenopyruvate aminotransferase, EC 2.6.1.-
   Se-methyl-L-selenocysteine zwitterion + 4-methylthio-2-oxobutanoate <=> Methylselenopyruvate + L-methionine zwitterion  (intracellular)
   Genes: NAEGRDRAFT_32036
   KEGG R09373

6. L-seryl-tRNA(Sec) kinase, EC 2.7.1.164
   ATP + L-seryl-tRNA(Sec) <=> O-Phosphoseryl-tRNA(Sec) + ADP  (intracellular)
   Genes: NAEGRDRAFT_78247
   KEGG R08223

7. selenophosphate:O-phospho-L-seryl-tRNA(Sec) selenium transferase, EC 2.9.1.2
   selenophosphate + H2O + O-Phosphoseryl-tRNA(Sec) <=> 2 phosphate + L-selenocysteinyl-tRNA(Sec)  (intracellular)
   Genes: NAEGRDRAFT_60240
   KEGG R08224

8. methaneselenol:NADP+ oxidoreductase, EC 1.8.1.9
   2 H2O + 2 NADP(+) + methylselenol <=> 2 H(+) + Methylselenic acid + 2 NADPH  (intracellular)
   Genes: NAEGRDRAFT_80468
   KEGG R09372

Subsystem: Selenocompound metabolism